One subsystem of AGORA2 Lactobacillus paraplantarum D2 1, a genome-scale metabolic model of Lactobacillus paraplantarum D2 1, version 2.01: 7 reactions and 11 genes.
Reactions are grouped by the subsystem they have in other AGORA2 strains.

reaction | equation | compartment | EC | gene rule | PMID
Galactitol-1-phosphate dehydrogenase | Galactitol 1-phosphate + NAD+ <-> H+ + NADH + D-Tagatose 6-phosphate | cytoplasm | 1.1.1.251 | LPPLD21_RS10835 | -
b-galactosidase | H2O + Lactose -> D-Galactose + D-glucose | cytoplasm | 3.2.1.23 | LPPLD21_RS11130 or LPPLD21_RS11090 or LPPLD21_RS10755 or LPPLD21_RS11135 | -
Galactokinase | ATP + D-Galactose -> ADP + D-galactopyranose 1-phosphate + H+ | cytoplasm | 2.7.1.6 | LPPLD21_RS11125 | -
Galactose-1-Phosphate Uridylyltransferase | D-galactopyranose 1-phosphate + H+ + UTP <-> Diphosphate + UDP-D-galactose(2-) | cytoplasm | 2.7.7.10, 2.7.7.64 | LPPLD21_RS01575 or LPPLD21_RS11115 | -
UDPglucose 4-Epimerase | UDPglucose <-> UDP-D-galactose(2-) | cytoplasm | 5.1.3.2 | LPPLD21_RS11120 or LPPLD21_RS04505 | -
UDPglucose-Hexose-1-Phosphate Uridylyltransferase | D-galactopyranose 1-phosphate + UDPglucose <-> D-Glucose 1-phosphate + UDP-D-galactose(2-) | cytoplasm | 2.7.7.12 | - | -
UTP-Glucose-1-Phosphate Uridylyltransferase | D-Glucose 1-phosphate + H+ + UTP <-> Diphosphate + UDPglucose | cytoplasm | 2.7.7.9 | LPPLD21_RS04700 | -

Subsystem: Galactose metabolism